One subsystem of Minicystis-rosea (paromita98/RECONSTRUCTION-OF-GENOME-SCALE-METABOLIC-MODEL), a genome-scale metabolic model of Minicystis rosea: 3 reactions.

1. Glutathione:protein-disulfide oxidoreductase, EC 1.8.4.2
   2 GSH + Insulin <-> Oxidized glutathione + Insulin dithiol  (cytosol)

2. Glutathione:protein-disulfide oxidoreductase, EC 1.8.4.2
   Oxidized glutathione + Protein dithiol <-> 2 GSH + Protein disulfide  (cytosol)

3. glutaredoxin reductase, EC 1.8.4.2
   2 GSH + glutaredoxin (oxidized) <-> Oxidized glutathione + glutaredoxin (reduced)  (cytosol)

Subsystem: glutathione-glutaredoxin redox reactions